Heparan sulfate biosynthesis in Grallaria varia

Class: Glycan metabolism. Proteins placed by automatic annotation (unreviewed entries).

Member: [heparan sulfate]-glucosamine N-sulfotransferase (EC 2.8.2.8). Genes: Ndst1 (GRAVAR_R05897, A0A7K8ZT12)
  alpha-D-glucosaminyl-[heparan sulfate](n) + 3'-phosphoadenylyl sulfate = N-sulfo-alpha-D-glucosaminyl-[heparan sulfate](n) + adenosine 3',5'-bisphosphate + 2 H(+) [RHEA:21980]
Member: protein xylosyltransferase (EC 2.4.2.26). Genes: Xylt1 (GRAVAR_R03371, A0A7K8ZQE0), Xylt2 (GRAVAR_R00055, A0A7K9AC74)
  L-seryl-[protein] + UDP-alpha-D-xylose = 3-O-(beta-D-xylosyl)-L-seryl-[protein] + UDP + H(+) [RHEA:50192]
Other members. Genes: Ndst2 (GRAVAR_R07572, A0A7K9A6F0)
